# Perrault syndrome 6

Organism: Mus musculus
Source: Rat Genome Database disease ontology annotations
Evidence codes: ISO sequence orthology

A Perrault syndrome that is characterized by sensorineural deafness in both males and females, with females also presenting with ovarian dysgenesis resulting in amenorrhea and infertility and that has material basis in homozygous mutation in the ERAL1 gene on chromosome 17q11.

Genes annotated directly (1):
- Eral1 (Era like 12S mitochondrial rRNA chaperone 1): ISO from OMIM; ISO from ClinVar PMID:25741868

Identifier: DOID:0080256
Synonyms: PRLTS6
Parent terms: is a Perrault syndrome
